MapMan bin: Protein modification > phosphorylation > TKL protein kinase superfamily > RLCK-IX receptor-like protein kinase families > receptor-like protein kinase (RLCK-IXa)
Species: Cucumis sativus L.
Database: MapMan bin assignment (PLAZA 5.0)
Identifier: 18.4.1.39.1
Parent bin: Protein modification > phosphorylation > TKL protein kinase superfamily > RLCK-IX receptor-like protein kinase families

Genes assigned to this bin (1):
- CsaV3_5G024980
